A KEGG organism pathway
Organism: Streptomyces venezuelae (Prokaryotes > Bacteria > Actinomycetota > Streptomyces)
Derived from the reference map by orthology, which does not show that the pathway is active here.

Genes:
* SVEN_1240: Bacterial proteasome-activating AAA-ATPase [K13527]
* SVEN_1236: Proteasome subunit alpha, bacterial [K03432; EC 3.4.25.1]
* SVEN_1237: Proteasome subunit beta, bacterial [K03433; EC 3.4.25.1]

This pathway is Proteasome - Streptomyces venezuelae.
KEGG pathway sve03050
Class: Genetic Information Processing > Folding, sorting and degradation
